EMBL GEMs Actinomadura mexicana DSM 44485: Redox Metabolism
Organism: Actinomadura mexicana DSM 44485
5 reactions and 7 genes.
The model file names no subsystems; reactions are grouped by the subsystem or pathway that their identifiers have in BiGG, VMH, KEGG or MetaCyc, so a group may be only a fragment of its pathway.

- Mycothiol (reduced) + Bimane -> 2 H+ + Bimane conjugated mycothiol (mtb) in the cytosol. BMNMSHS, no gene assigned.
- ATP + L-Cysteine + 1D-myo-inositol 2-deoxy-D-glucopyranoside -> AMP + 2 H+ + Diphosphate + Cys-1D-myo-inositol 2-deoxy-D-glucopyranoside in the cytosol. Cys-1D-myo-inositol 2-deoxy-D-glucopyranoside synthase, encoded by WP_089313264.1.
- Formyl-CoA + H2O -> CoA + Formate + H+ in the cytosol. Formyl coa hydrolase (EC 3.1.2.10), encoded by WP_089314429.1.
- Hydrogen peroxide + Methanol -> Formaldehyde + 2 H2O in the cytosol. Peroxidase (multiple substrates) (EC 1.11.1.7), encoded by WP_089309761.1.
- Formaldehyde + H2O + NAD+ -> Formate + 2 H+ + NADH in the cytosol. Aldehyde dehydrogenase  formaldehyde  NAD (EC 1.2.1.46), encoded by WP_089311170.1 or WP_089313060.1 or WP_089313406.1 or WP_089315826.1.

Genes: WP_089311170.1, WP_089313060.1, WP_089313406.1, WP_089315826.1, WP_089313264.1, WP_089314429.1, WP_089309761.1